7-cyano-7-deazaguanine biosynthesis in Thermococcus onnurineus NA1

Class: Purine metabolism. Proteins placed by automatic annotation (unreviewed entries).

Member: 7-carboxy-7-deazaguanine synthase (EC 4.3.99.3). Genes: queE (TON_0458, B6YU01)
  6-carboxy-5,6,7,8-tetrahydropterin + H(+) = 7-carboxy-7-carbaguanine + NH4(+) [RHEA:27974]
Member: 7-cyano-7-deazaguanine synthase (EC 6.3.4.20). Genes: queC (TON_1263, B6YXD8)
  7-carboxy-7-carbaguanine + NH4(+) + 2 ATP = 7-cyano-7-carbaguanine + 2 AMP + 2 diphosphate + 2 H(+) [RHEA:27982]
